Prephenate biosynthesis in Agathobacter ruminis

Class: Metabolic intermediate biosynthesis. Proteins placed by automatic annotation (unreviewed entries).

Sub-pathway: prephenate from chorismate
Step 1 of 1: chorismate mutase (EC 5.4.99.5); prephenate dehydratase (EC 4.2.1.51). Genes: CSX02_03575 (A0A2G3E4R2)
  chorismate = prephenate [RHEA:13897]
  prephenate + H(+) = 3-phenylpyruvate + CO2 + H2O [RHEA:21648]
